One subsystem of AGORA2 Stenotrophomonas rhizophila PCA13, a genome-scale metabolic model of Stenotrophomonas rhizophila PCA13, version 2.01: 13 reactions and 5 genes.

- ATP + Cobinamide + H+ <-> Adenosyl cobinamide + triphosphate(5-) in the cytosol. Cobinamide adenyltransferase (EC 2.5.1.17), encoded by g.245260.CDS.50.
- Adenosyl cobinamide + ATP -> Adenosyl cobinamide phosphate + ADP + H+ in the cytosol. Adenosyl cobinamide kinase (EC 2.7.1.156), no gene assigned.
- Adenosyl cobinamide phosphate + GTP + H+ -> Adenosine-GDP-cobinamide + Diphosphate in the cytosol. Adenosyl cobinamide phosphate guanyltransferase (EC 2.7.1.156), no gene assigned.
- Adenosine-GDP-cobinamide + N1-(alpha-D-ribosyl)-5,6-dimethylbenzimidazole -> Adenosylcobalamin + GMP + H+ in the cytosol. Adenosylcobalamin 5-phosphate synthase (EC 3.1.3.73), no gene assigned.
- cobalt-precorrin 5 + H2O -> Acetaldehyde + Cobalt-precorrin-5b + H+ in the cytosol. Precorrin-5 C1-methyltransferase, step 1, encoded by g.245260.CDS.1957.
- cobalt-precorrin 8 <-> Cobyrinate in the cytosol. precorrin-8X methylmutase (EC 5.4.1.2), encoded by g.245260.CDS.3818.
- 2 S-Adenosyl-L-methionine + Coproporphyrinogen III -> 2 CO2 + 2 5-Deoxyadenosine + 2 L-methionine + Protoporphyrinogen IX in the cytosol. Oxygen Independent coproporphyrinogen-III oxidase (EC 1.3.99.22), encoded by g.245260.CDS.2813.
- ATP + Cob(I)yrinate a,c diamide + H+ -> Adenosyl cobyrinate diamide + triphosphate(5-) in the cytosol. cob(I)yrinic acid a,c-diamide adenosyltransferase (EC 2.5.1.17), encoded by g.245260.CDS.50.
- H+ + Precorrin 8 -> Hydrogenobyrinate in the cytosol. precorrin-8X methylmutase (EC 5.4.1.2), encoded by g.245260.CDS.3818.
- N1-(5-Phospho-alpha-D-ribosyl)-5,6-dimethylbenzimidazole + H2O -> phosphate + N1-(alpha-D-ribosyl)-5,6-dimethylbenzimidazole in the cytosol. alpha-ribazole 5-phosphate phosphatase (EC 3.1.3.-), encoded by g.245260.CDS.3166.
- 2 S-Adenosyl-L-methionine + Uroporphyrinogen III -> 2 S-Adenosyl-L-homocysteine + dihydrosirohydrochlorin + H+ in the cytosol. uroporphyrinogen methyltransferase (EC 2.1.1.107), no gene assigned.
- dihydrosirohydrochlorin + NAD+ -> H+ + NADH + sirohydrochlorin in the cytosol. sirohydrochlorin dehydrogenase (NAD) (EC 1.3.1.76, 2.1.1.107), no gene assigned.
- Fe2+ + sirohydrochlorin -> 3 H+ + Siroheme in the cytosol. sirohydrochlorin ferrochelatase (EC 2.1.1.107, 1.3.1.76, 4.99.1.4), no gene assigned.

Subsystem: Vitamin B12 metabolism